L-valine biosynthesis in Brucella anthropi ATCC 49188

Class: Amino-acid biosynthesis. Proteins placed by automatic annotation (unreviewed entries).

Sub-pathway: L-valine from pyruvate
Step 1 of 4: acetolactate synthase (EC 2.2.1.6). Genes: Oant_1804 (A6WZW6), Oant_1805 (A6WZW7)
  2 pyruvate + H(+) = (2S)-2-acetolactate + CO2 [RHEA:25249]
Step 4 of 4: branched-chain-amino-acid transaminase (EC 2.6.1.42). Genes: ilvE (Oant_1646, A6WZF8)
  L-leucine + 2-oxoglutarate = 4-methyl-2-oxopentanoate + L-glutamate [RHEA:18321]
  L-isoleucine + 2-oxoglutarate = (S)-3-methyl-2-oxopentanoate + L-glutamate [RHEA:24801]
  L-valine + 2-oxoglutarate = 3-methyl-2-oxobutanoate + L-glutamate [RHEA:24813]
